Pathway: RNA polymerase - Lentilactobacillus parabuchneri
KEGG pathway lpar03020
Organism: Lentilactobacillus parabuchneri (Prokaryotes > Bacteria > Bacilli > Lentilactobacillus)
Genes are placed on KEGG's reference pathway by orthology. The organism may not use every step.
Class: Genetic Information Processing > Transcription

## Genes
* FAM21731_01698: DNA-directed RNA polymerase subunit beta [K03043; EC 2.7.7.6]
* FAM21731_01699: DNA-directed RNA polymerase subunit beta' [K03046; EC 2.7.7.6]
* FAM21731_01729: DNA-directed RNA polymerase subunit alpha [K03040; EC 2.7.7.6]
* FAM21731_02323: DNA-directed RNA polymerase subunit omega [K03060; EC 2.7.7.6]
* FAM21731_01851: putative DNA-directed RNA polymerase subunit delta [K03048]
